BnaA10g16730D targets
Brassica napus, PlantRegMap

Method: promoter motif matches that lie in conserved elements or pass the FunTFBS conservation filter

Targets with a functional binding site (FunTFBS) (242):
BnaCnng66960D BnaC05g17360D BnaC09g51680D BnaA01g16950D BnaA03g18940D BnaC09g41330D BnaC07g15560D BnaC06g42180D BnaA01g24340D BnaA04g25720D BnaA03g57950D BnaA04g28500D BnaC03g00660D BnaA02g14950D BnaC06g02840D BnaC07g38620D BnaC08g07510D BnaC07g12000D BnaA06g25900D BnaA04g09940D BnaC06g30960D BnaC07g35890D BnaCnng52570D BnaC07g44250D BnaC01g24310D
BnaC08g38860D BnaC09g40250D BnaA01g13850D BnaC05g49070D BnaAnng01090D BnaCnng09510D BnaA07g16340D BnaCnng37270D BnaA07g16810D BnaA03g02330D BnaC06g05940D BnaC05g03290D BnaA09g12380D BnaC06g23640D BnaC07g23800D BnaC03g35360D BnaC09g40260D BnaC02g26490D BnaC07g17090D BnaAnng27800D BnaAnng38460D BnaC09g40350D BnaA10g15020D BnaC06g29440D BnaC07g04840D
BnaC05g13340D BnaC04g17500D BnaC09g03480D BnaC02g18750D BnaC01g06010D BnaC09g46330D BnaA06g22830D BnaC05g06190D BnaC02g15950D BnaCnng01890D BnaA07g32690D BnaA10g30020D BnaAnng35840D BnaCnng44400D BnaCnng22290D BnaCnng68330D BnaA07g30790D BnaC06g28940D BnaA06g22080D BnaC03g20010D BnaA10g04010D BnaA08g30010D BnaCnng35990D BnaA03g58900D BnaA10g24770D
BnaC09g41910D BnaC09g24450D BnaC05g33190D BNAA01G30160D BnaC05g08380D BnaCnng32040D BnaA05g31150D BnaA02g10850D BnaC07g46010D BnaCnng31160D BnaC06g40100D BnaC05g36760D BnaA10g05010D BnaC04g27490D BnaA04g13140D BNAC02G41120D BnaC02g38250D BnaA03g41600D BnaA02g25400D BnaA10g04390D BnaCnng03950D BnaC09g06040D BnaAnng37230D BnaCnng47820D BnaC02g43940D
BnaC05g32930D BnaCnng11020D BnaC08g08690D BnaA07g32680D BnaC05g14760D BnaA02g19530D BnaA06g07630D BnaAnng27000D BnaC02g45420D BnaC09g54090D BnaC01g22870D BnaC06g34290D BnaA06g13630D BnaA03g36710D BnaC09g31350D BnaC04g26140D BnaAnng07570D BnaA06g11080D BnaC05g04630D BnaC09g31610D BnaC06g27710D BnaAnng20890D BnaC06g29450D BnaC09g00570D BnaUnng01060D
BnaA05g19730D BnaA05g26360D BnaA02g23630D BnaC04g42200D BnaC02g00270D BnaA07g14880D BnaA06g04930D BnaA07g17380D BnaC04g01130D BNAC06G21310D BnaA03g31700D BnaC08g13940D BnaA01g30170D BnaC01g20700D BnaCnng22300D BnaA10g20060D BnaC02g33570D BnaC08g34220D BnaC05g04640D BnaC03g03370D BnaC08g18780D BnaA04g27440D BnaA04g01710D BnaA01g17400D BnaA04g04170D
BnaC01g38040D BnaA02g33870D BnaCnng35190D BnaC07g44520D BnaA09g32180D BnaC09g05690D BNAA09G23700D BnaA02g32920D BnaCnng23080D BnaC06g42420D BnaCnng16320D BnaA01g25940D BnaCnng70510D BnaA07g36120D BnaA06g28510D BnaCnng75680D BnaC09g01650D BnaA03g04080D BnaC09g47480D BnaC09g31310D BnaC01g33140D BnaC04g36250D BnaC01g01440D BnaC03g35300D BnaC05g30280D
BnaA09g11100D BnaA03g24810D BnaC02g06760D BnaC07g44070D BnaC03g50650D BnaC08g49120D BnaA07g36850D BnaA09g10020D BnaC06g04990D BnaC04g39890D BNAA03G46360D BnaC04g02610D BnaCnng27460D BnaA04g13240D BnaA04g01850D BNAC05G38100D BnaC07g21210D BnaCnng34580D BnaC03g56500D BnaA09g23190D BnaC09g13260D BnaA10g04400D BnaA09g56680D BnaC09g31620D BnaCnng75530D
BnaC04g03390D BnaC03g00670D BnaC06g43400D BnaA02g25270D BnaA08g26760D BnaA09g55190D BnaCnng24620D BnaA03g04050D BNAC07G36380D BnaC05g50160D BnaA05g22920D BnaA02g20910D BnaC03g18090D BnaC07g42290D BnaC02g04230D BnaC07g35900D BnaA02g32930D BnaC08g33700D BnaC09g43410D BnaA02g05960D BnaA06g26540D BnaCnng49380D BnaC08g29360D BnaC08g24270D BnaC04g54710D
BnaCnng30860D BnaC06g02830D BnaA10g04070D BnaA06g12240D BnaC07g12010D BnaCnng21850D BnaC05g51630D BnaCnng66620D BnaC09g42970D BnaA02g03280D BnaC09g34580D BnaA09g00900D BnaCnng36220D BnaA04g02160D BnaC05g07790D BnaCnng75550D BnaA02g28010D
